Glycogen biosynthesis in Cadophora malorum

Class: Glycan biosynthesis. Proteins placed by automatic annotation (unreviewed entries).

Member: glycogen(starch) synthase (EC 2.4.1.11). Genes: GSY1 (IFR04_000804, A0A8H8BW62)
  [(1->4)-alpha-D-glucosyl](n) + UDP-alpha-D-glucose = [(1->4)-alpha-D-glucosyl](n+1) + UDP + H(+) [RHEA:18549]
Other members. Genes: BE1 (IFR04_003450, A0A8H7WEY5)
